L-lysine degradation via saccharopine pathway in Nitrosomonas ureae

Class: Amino-acid degradation. Proteins placed by automatic annotation (unreviewed entries).

Sub-pathway: glutaryl-CoA from L-lysine
Step 6 of 6: dihydrolipoyllysine-residue succinyltransferase (EC 2.3.1.61). Genes: SAMN05216406_1116 (A0A0S3AM96)
  N(6)-[(R)-dihydrolipoyl]-L-lysyl-[protein] + succinyl-CoA = N(6)-[(R)-S(8)-succinyldihydrolipoyl]-L-lysyl-[protein] + CoA [RHEA:15213]
